Organism: Paenibacillus sambharensis. Proteins placed by automatic annotation (unreviewed entries).

Sub-pathway: 5-aminolevulinate from L-glutamyl-tRNA(Glu)
Step 1 of 2: glutamyl-tRNA reductase (EC 1.2.1.70). Genes: hemA (DNH61_19295, A0A2W1LHW1)
  (S)-4-amino-5-oxopentanoate + tRNA(Glu) + NADP(+) = L-glutamyl-tRNA(Glu) + NADPH + H(+) [RHEA:12344]
Step 2 of 2: glutamate-1-semialdehyde 2,1-aminomutase (EC 5.4.3.8). Genes: hemL (DNH61_19325, A0A2W1L7I0), hemL (DNH61_13455, A0A2W1LBM1)
  (S)-4-amino-5-oxopentanoate = 5-aminolevulinate [RHEA:14265]

Sub-pathway: coproporphyrinogen-III from 5-aminolevulinate
Step 1 of 4: porphobilinogen synthase (EC 4.2.1.24). Genes: DNH61_19320 (A0A2W1L5C3)
  2 5-aminolevulinate = porphobilinogen + 2 H2O + H(+) [RHEA:24064]
Step 4 of 4: uroporphyrinogen decarboxylase (EC 4.1.1.37). Genes: hemE (DNH61_10880, A0A2W1LAL6)
  uroporphyrinogen III + 4 H(+) = coproporphyrinogen III + 4 CO2 [RHEA:19865]

Pathway: protoporphyrin-IX biosynthesis (porphyrin-containing compound metabolism) in Paenibacillus sambharensis.
